Glycerophospholipid metabolism in Treponema medium ATCC 700293
Subsystem of AGORA2 Treponema medium ATCC 700293, a genome-scale metabolic model of Treponema medium ATCC 700293, version 2.01. It holds 127 reactions and 11 genes.

reaction | equation | compartment | EC | gene rule | PMID
AGPAT120: 1-tetradecanoyl-sn-glycerol 3-phosphate O-acyltransferase (n-C12:0) | 1-acyl-sn-glycerol 3-phosphate(2-) + Dodecanoyl-ACP (n-C12:0ACP) -> acyl carrier protein + 1,2-didodecanoyl-sn-glycerol 3-phosphate | cytosol | 2.3.1.51 | HMPREF9195_RS01190 | -
2MBCOATA: 2-methylbutanoyl-CoA[acyl-carrier-protein] transferase | 2-methylbutanoyl-CoA(4-) + acyl carrier protein <-> 2-methylbutanoyl-ACP,2-methylbutyryl-ACP + CoA | cytosol | 2.3.1.180 | HMPREF9195_RS02250 | -
AIHPDCOATA: 14-methyl-hexa-decanoyl-ACP[acyl-carrier-protein] transferase | 14-methyl-hexa-decanoyl-ACP + CoA <-> acyl carrier protein + fa12coa,Anteiso-C17:0 CoA Anteisoheptadecanoyl-CoA | cytosol | 2.3.1.180 | HMPREF9195_RS02250 | -
AIPDCOATA: 12-methyl-tetra-decanoyl-ACP[acyl-carrier-protein] transferase | 12-methyl-tetra-decanoyl-ACP + CoA <-> acyl carrier protein + fa4coa,Anteiso-C15:0 CoA Anteisopentadecanoyl-CoA | cytosol | 2.3.1.180 | HMPREF9195_RS02250 | -
IBCOATA: 2-methylpropionyl-CoA[acyl-carrier-protein] transferase | acyl carrier protein + isobutyryl-CoA(4-) <-> 2-methylpropionyl-ACP,isobutyryl-ACP + CoA | cytosol | 2.3.1.180 | HMPREF9195_RS02250 | -
IHDCOATA: 14-methyl-pentadecanoyl-ACP[acyl-carrier-protein] transferase | 14-methyl-pentadecanoyl-ACP + CoA <-> acyl carrier protein + fa6coa,Iso-C16:0 CoA Isohexadecanoyl-CoA | cytosol | 2.3.1.180 | HMPREF9195_RS02250 | -
IHPDCOATA: 15-methyl-hexa-decanoyl-ACP[acyl-carrier-protein] transferase | 15-methyl-hexa-decanoyl-ACP + CoA <-> acyl carrier protein + fa11coa, Iso-C17:0 CoA Isoheptadecanoyl-CoA | cytosol | 2.3.1.180 | HMPREF9195_RS02250 | -
IPDCOATA: 13-methyl-tetra-decanoyl-ACP[acyl-carrier-protein] transferase | 13-methyl-tetra-decanoyl-ACP + CoA <-> acyl carrier protein + fa3coa,Iso-C15:0 CoA Isopentadecanoyl-CoA | cytosol | 2.3.1.180 | HMPREF9195_RS02250 | -
ITDCOATA: 12-methyl-tridecanoyl-ACP[acyl-carrier-protein] transferase | 12-methyl-tridecanoyl-ACP + CoA <-> acyl carrier protein + fa1coa,Iso-C14:0 CoA Isotetradecanoyl-CoA | cytosol | 2.3.1.180 | HMPREF9195_RS02250 | -
IVCOATA: 3-methylbutanoyl-CoA[acyl-carrier-protein] transferase | acyl carrier protein + Isovaleryl-CoA <-> 3-methylbutanoyl-ACP,isovaleryl-ACP + CoA | cytosol | 2.3.1.180 | HMPREF9195_RS02250 | -
PMTCOATA: hexadecanoyl-ACP[acyl-carrier-protein] transferase | CoA + Palmitoyl-ACP (n-C16:0ACP) <-> acyl carrier protein + Palmitoyl-CoA (n-C16:0CoA) | cytosol | 2.3.1.180 | HMPREF9195_RS02250 | -
STCOATA: stearyl-ACP[acyl-carrier-protein] transferase | CoA + Octadecanoyl-ACP (n-C18:0ACP) <-> acyl carrier protein + Stearoyl-CoA (n-C18:0CoA) | cytosol | 2.3.1.180 | HMPREF9195_RS02250 | -
TDCOATA: tetradecanoyl-ACP[acyl-carrier-protein] transferase | CoA + Myristoyl-ACP (n-C14:0ACP) <-> acyl carrier protein + Tetradecanoyl-CoA (n-C14:0CoA) | cytosol | 2.3.1.180 | HMPREF9195_RS02250 | -
ACOAAGPAT140: myristoyl-1-acylglycerol-3-phosphate O-acyltransferase | 1-tetradecanoyl-sn-glycerol 3-phosphate + Tetradecanoyl-CoA (n-C14:0CoA) -> CoA + 1,2-ditetradecanoyl-sn-glycerol 3-phosphate | cytosol | 2.3.1.51 | HMPREF9195_RS01190 | -
DASYN140: CDP-diacylglycerol synthetase (n-C14:0) | CTP + H+ + 1,2-ditetradecanoyl-sn-glycerol 3-phosphate -> CDP-1,2-ditetradecanoylglycerol + Diphosphate | cytosol | 2.7.7.41 | HMPREF9195_RS09455 | -
PGSA140: Phosphatidylglycerol synthase (n-C14:0) | CDP-1,2-ditetradecanoylglycerol + Glycerol 3-phosphate -> CMP + H+ + Phosphatidylglycerophosphate (ditetradecanoyl, n-C14:0) | cytosol | 2.7.8.5 | HMPREF9195_RS04015 | -
ACOAAGPAT180: stearoyl-1-acylglycerol-3-phosphate O-acyltransferase | 1-octadecanoyl-sn-glycerol 3-phosphate + Stearoyl-CoA (n-C18:0CoA) -> CoA + 1,2-dioctadecanoyl-sn-glycerol 3-phosphate | cytosol | 2.3.1.51 | HMPREF9195_RS01190 | -
DASYN180: CDP-diacylglycerol synthetase (n-C18:0) | CTP + H+ + 1,2-dioctadecanoyl-sn-glycerol 3-phosphate -> CDP-1,2-dioctadecanoylglycerol + Diphosphate | cytosol | 2.7.7.41 | HMPREF9195_RS09455 | -
PGSA180: Phosphatidylglycerol synthase (n-C18:0) | CDP-1,2-dioctadecanoylglycerol + Glycerol 3-phosphate -> CMP + H+ + Phosphatidylglycerophosphate (dioctadecanoyl, n-C18:0) | cytosol | 2.7.8.5 | HMPREF9195_RS04015 | -
PGPP180: phosphatidylglycerol phosphate phosphatase (n-C18:0) | H2O + Phosphatidylglycerophosphate (dioctadecanoyl, n-C18:0) -> Phosphatidylglycerol (dioctadecanoyl, n-C18:0) + phosphate | cytosol | 3.1.3.27 | - | -
CLPNS180: stearoyl-cardiolipin synthase | 2 Phosphatidylglycerol (dioctadecanoyl, n-C18:0) <-> cardiolipin (tetraoctadecanoyl, n-C18:0) + Glycerol | cytosol | 2.7.8.- | HMPREF9195_RS10010 | -
CLPNS140: myristoyl-cardiolipin synthase | 2 Phosphatidylglycerol (ditetradecanoyl, n-C14:0) <-> cardiolipin (tetratetradecanoyl, n-C14:0) + Glycerol | cytosol | 2.7.8.- | HMPREF9195_RS10010 | -
CLPNS160: palmitoyl-cardiolipin synthase | 2 Phosphatidylglycerol (dihexadecanoyl, n-C16:0) <-> cardiolipin (tetrahexadecanoyl, n-C16:0) + Glycerol | cytosol | 2.7.8.- | HMPREF9195_RS10010 | -
CLPNSAI15: anteisopentadecanoyl-cardiolipin synthase | 2 Phosphatidylglycerol (12-methyl-tetradecanoyl, anteiso-C15) <-> cardiolipin (12-methyl-tetradecanoyl, anteiso-C15) + Glycerol | cytosol | 2.7.8.- | HMPREF9195_RS10010 | -
CLPNSAI17: anteisoheptadecanoyl-cardiolipin synthase | 2 Phosphatidylglycerol (14-methyl-hexadecanoyl, anteiso-C17) <-> cardiolipin (14-methyl-hexadecanoyl, anteiso-C17) + Glycerol | cytosol | 2.7.8.- | HMPREF9195_RS10010 | -
CLPNSI14: isotetradecanoyl-cardiolipin synthase | 2 Phosphatidylglycerol (12-methyltridecanoyl, iso-C14) <-> cardiolipin (12-methyl-tridecanoyl, iso-C14) + Glycerol | cytosol | 2.7.8.- | HMPREF9195_RS10010 | -
CLPNSI15: isopentadecanoyl-cardiolipin synthase | 2 Phosphatidylglycerol (13-methyltetradecanoyl, iso-C15) <-> cardiolipin (13-methyl-tetradecanoyl, iso-C15) + Glycerol | cytosol | 2.7.8.- | HMPREF9195_RS10010 | -
CLPNSI16: isohexadecanoyl-cardiolipin synthase | 2 Phosphatidylglycerol (14-methylpentadecanoyl, iso-C16) <-> cardiolipin (14-methyl-pentadecanoyl, iso-C16) + Glycerol | cytosol | 2.7.8.- | HMPREF9195_RS10010 | -
CLPNSI17: isoheptadecanoyl-cardiolipin synthase | 2 Phosphatidylglycerol (15-methyl-hexadecanoyl, iso-C17) <-> cardiolipin (15-methyl-hexadecanoyl, iso-C17) + Glycerol | cytosol | 2.7.8.- | HMPREF9195_RS10010 | -
GLYK: Glycerol Kinase | ATP + Glycerol -> ADP + Glycerol 3-phosphate + H+ | cytosol | 2.7.1.30 | HMPREF9195_RS05835 | -
G3PAT180: glycerol-3-phosphate acyltransferase (C18:0) | Glycerol 3-phosphate + Octadecanoyl-ACP (n-C18:0ACP) -> 1-octadecanoyl-sn-glycerol 3-phosphate + acyl carrier protein | cytosol | 2.3.1.15 | - | -
AGPAT180: 1-octadecanoyl-sn-glycerol 3-phosphate O-acyltransferase (n-C18:0) | 1-octadecanoyl-sn-glycerol 3-phosphate + Octadecanoyl-ACP (n-C18:0ACP) -> acyl carrier protein + 1,2-dioctadecanoyl-sn-glycerol 3-phosphate | cytosol | 2.3.1.51 | HMPREF9195_RS01190 | -
LPLIPAL1A180: Lysophospholipase L1 (2-acylglycerophosphotidate, n-C18:0) | 1-octadecanoyl-sn-glycerol 3-phosphate + H2O -> Glycerol 3-phosphate + H+ + octadecanoate (n-C18:0) | cytosol | 3.1.1.5 | HMPREF9195_RS11095 or HMPREF9195_RS05685 | -
G3PATAI17: anteisoheptadecanoyl-glycerol-3-phosphate O-acyltransferase | fa12coa,Anteiso-C17:0 CoA Anteisoheptadecanoyl-CoA + Glycerol 3-phosphate -> 1-anteisoheptadecanoyl-sn-glycerol 3-phosphate (14-methyl-hexadecanoyl, anteiso-C17) + CoA | cytosol | 2.3.1.15 | - | -
ACOAAGPATAI17: anteisoheptadecanoyl-1-acylglycerol-3-phosphate O-acyltransferase | 1-anteisoheptadecanoyl-sn-glycerol 3-phosphate (14-methyl-hexadecanoyl, anteiso-C17) + fa12coa,Anteiso-C17:0 CoA Anteisoheptadecanoyl-CoA -> CoA + 1,2-dianteisoheptadecanoyl-sn-glycerol 3-phosphate (14-methyl-hexadecanoyl, anteiso-C17) | cytosol | 2.3.1.51 | HMPREF9195_RS01190 | -
DASYNAI17: anteisoheptadecanoyl-phosphatidate cytidylyltransferase | CTP + H+ + 1,2-dianteisoheptadecanoyl-sn-glycerol 3-phosphate (14-methyl-hexadecanoyl, anteiso-C17) -> CDP-1,2-dianteisoheptadecanoylglycerol (14-methyl-hexadecanoyl, anteiso-C17) + Diphosphate | cytosol | 2.7.7.41 | HMPREF9195_RS09455 | -
PGSAAI17: anteisoheptadecanoyl-CDPdiacylglycerolsn-glycerol-3-phosphate 3-phosphatidyltransferase | CDP-1,2-dianteisoheptadecanoylglycerol (14-methyl-hexadecanoyl, anteiso-C17) + Glycerol 3-phosphate -> CMP + H+ + Phosphatidylglycerophosphate (14-methyl-hexadecanoyl, anteiso-C17) | cytosol | 2.7.8.5 | HMPREF9195_RS04015 | -
PGPPAI17: anteisoheptadecanoyl-Phosphatidylglycerophosphate phosphohydrolase | H2O + Phosphatidylglycerophosphate (14-methyl-hexadecanoyl, anteiso-C17) -> Phosphatidylglycerol (14-methyl-hexadecanoyl, anteiso-C17) + phosphate | cytosol | 3.1.3.27 | - | -
PSSAAI17: anteisoheptadecanoyl-CDPdiacylglycerol-serine O-phosphatidyltransferase | CDP-1,2-dianteisoheptadecanoylglycerol (14-methyl-hexadecanoyl, anteiso-C17) + L-serine -> CMP + H+ + Phosphatidylserine (14-methyl-hexadecanoyl, anteiso-C17) | cytosol | 2.7.8.8 | - | -
PSDAI17: anteisoheptadecanoyl-phosphatidylserine decarboxylase | H+ + Phosphatidylserine (14-methyl-hexadecanoyl, anteiso-C17) -> CO2 + Phosphatidylethanolamine (14-methyl-hexadecanoyl, anteiso-C17) | cytosol | 4.1.1.65 | - | -
G3PATI17: isoheptadecanoyl-glycerol-3-phosphate O-acyltransferase | Glycerol 3-phosphate + fa11coa, Iso-C17:0 CoA Isoheptadecanoyl-CoA -> 1-isoheptadecanoyl-sn-glycerol 3-phosphate (15-methyl-hexadecanoyl, iso-C17) + CoA | cytosol | 2.3.1.15 | - | -
ACOAAGPATI17: isoheptadecanoyl-1-acylglycerol-3-phosphate O-acyltransferase | 1-isoheptadecanoyl-sn-glycerol 3-phosphate (15-methyl-hexadecanoyl, iso-C17) + fa11coa, Iso-C17:0 CoA Isoheptadecanoyl-CoA -> CoA + 1,2-diisoheptadecanoyl-sn-glycerol 3-phosphate (15-methyl-hexadecanoyl, iso-C17) | cytosol | 2.3.1.51 | HMPREF9195_RS01190 | -
DASYNI17: isoheptadecanoyl-phosphatidate cytidylyltransferase | CTP + H+ + 1,2-diisoheptadecanoyl-sn-glycerol 3-phosphate (15-methyl-hexadecanoyl, iso-C17) -> CDP-1,2-diisoheptadecanoylglycerol (15-methyl-hexadecanoyl, iso-C17) + Diphosphate | cytosol | 2.7.7.41 | HMPREF9195_RS09455 | -
PGSAI17: isoheptadecanoyl-CDPdiacylglycerolsn-glycerol-3-phosphate 3-phosphatidyltransferase | CDP-1,2-diisoheptadecanoylglycerol (15-methyl-hexadecanoyl, iso-C17) + Glycerol 3-phosphate -> CMP + H+ + Phosphatidylglycerophosphate (15-methyl-hexadecanoyl, iso-C17) | cytosol | 2.7.8.5 | HMPREF9195_RS04015 | -
PGPPI17: isoheptadecanoyl-Phosphatidylglycerophosphate phosphohydrolase | H2O + Phosphatidylglycerophosphate (15-methyl-hexadecanoyl, iso-C17) -> Phosphatidylglycerol (15-methyl-hexadecanoyl, iso-C17) + phosphate | cytosol | 3.1.3.27 | - | -
PSSAI17: isoheptadecanoyl-CDPdiacylglycerol-serine O-phosphatidyltransferase | CDP-1,2-diisoheptadecanoylglycerol (15-methyl-hexadecanoyl, iso-C17) + L-serine -> CMP + H+ + Phosphatidylserine (15-methyl-hexadecanoyl, iso-C17) | cytosol | 2.7.8.8 | - | -
PSDI17: isoheptadecanoyl-phosphatidylserine decarboxylase | H+ + Phosphatidylserine (15-methyl-hexadecanoyl, iso-C17) -> CO2 + Phosphatidylethanolamine (15-methyl-hexadecanoyl, iso-C17) | cytosol | 4.1.1.65 | - | -
G3PD1: Glycerol-3-Phosphate Dehydrogenase (NAD) | Glycerol 3-phosphate + NAD+ <-> Dihydroxyacetone phosphate + H+ + NADH | cytosol | 1.1.1.94 | HMPREF9195_RS10450 | -
G3PD2: glycerol-3-phosphate dehydrogenase (NADP) | Glycerol 3-phosphate + NADP+ -> Dihydroxyacetone phosphate + H+ + NADPH | cytosol | 1.1.1.94 | HMPREF9195_RS10450 | -
PGSA120: Phosphatidylglycerol synthase (n-C12:0) | CDP-1,2-didodecanoylglycerol + Glycerol 3-phosphate -> CMP + H+ + Phosphatidylglycerophosphate (didodecanoyl, n-C12:0) | cytosol | 2.7.8.5 | HMPREF9195_RS04015 | -
PGSA141: Phosphatidylglycerol synthase (n-C14:1) | CDP-1,2-ditetradec-7-enoylglycerol + Glycerol 3-phosphate -> CMP + H+ + Phosphatidylglycerophosphate (ditetradec-7-enoyl, n-C14:1) | cytosol | 2.7.8.5 | HMPREF9195_RS04015 | -
PGSA160: Phosphatidylglycerol synthase (n-C16:0) | CDP-1,2-dihexadecanoylglycerol + Glycerol 3-phosphate -> CMP + H+ + Phosphatidylglycerophosphate (dihexadecanoyl, n-C16:0) | cytosol | 2.7.8.5 | HMPREF9195_RS04015 | -
PGSA161: Phosphatidylglycerol synthase (n-C16:1) | CDP-1,2-dihexadec-9-enoylglycerol + Glycerol 3-phosphate -> CMP + H+ + Phosphatidylglycerophosphate (dihexadec-9-enoyl, n-C16:1) | cytosol | 2.7.8.5 | HMPREF9195_RS04015 | -
PGSA181: Phosphatidylglycerol synthase (n-C18:1) | CDP-1,2-dioctadec-11-enoylglycerol + Glycerol 3-phosphate -> CMP + H+ + Phosphatidylglycerophosphate (dioctadec-11-enoyl, n-C18:1) | cytosol | 2.7.8.5 | HMPREF9195_RS04015 | -
PGSAAI15: anteisopentadecanoyl-CDPdiacylglycerolsn-glycerol-3-phosphate 3-phosphatidyltransferase | CDP-1,2-dianteisopentadecanoylglycerol (12-methyl-tetradecanoyl, anteiso-C15) + Glycerol 3-phosphate -> CMP + H+ + Phosphatidylglycerophosphate (12-methyl-tetradecanoyl, anteiso-C15) | cytosol | 2.7.8.5 | HMPREF9195_RS04015 | -
PGSAI14: isotetradecanoyl-CDPdiacylglycerolsn-glycerol-3-phosphate 3-phosphatidyltransferase | CDP-1,2-diisotetradecanoylglycerol (12-methyl-tridecanoyl, iso-C14) + Glycerol 3-phosphate -> CMP + H+ + Phosphatidylglycerophosphate (12-methyltridecanoyl, iso-C14) | cytosol | 2.7.8.5 | HMPREF9195_RS04015 | -
PGSAI15: isopentadecanoyl-CDPdiacylglycerolsn-glycerol-3-phosphate 3-phosphatidyltransferase | CDP-1,2-diisopentadecanoylglycerol (13-methyl-tetradecanoyl, iso-C15) + Glycerol 3-phosphate -> CMP + H+ + Phosphatidylglycerophosphate (13-methyltetradecanoyl, iso-C15) | cytosol | 2.7.8.5 | HMPREF9195_RS04015 | -
PGSAI16: isohexadecanoyl-CDPdiacylglycerolsn-glycerol-3-phosphate 3-phosphatidyltransferase | CDP-1,2-diisohexadecanoylglycerol (14-methyl-pentadecanoyl, iso-C16) + Glycerol 3-phosphate -> CMP + H+ + Phosphatidylglycerophosphate (14-methylpentadecanoyl, iso-C16) | cytosol | 2.7.8.5 | HMPREF9195_RS04015 | -
PSSA180: Phosphatidylserine syntase (n-C18:0) | CDP-1,2-dioctadecanoylglycerol + L-serine -> CMP + H+ + phosphatidylserine (dioctadecanoyl, n-C18:0) | cytosol | 2.7.8.8 | - | -
PSD180: Phosphatidylserine decarboxylase (n-C18:0) | H+ + phosphatidylserine (dioctadecanoyl, n-C18:0) -> CO2 + phosphatidylethanolamine (dioctadecanoyl, n-C18:0) | cytosol | 4.1.1.65 | - | -
ACOAAGPAT160: palmitoyl-1-acylglycerol-3-phosphate O-acyltransferase | 1-hexadecanoyl-sn-glycerol 3-phosphate + Palmitoyl-CoA (n-C16:0CoA) -> CoA + 1,2-dihexadecanoyl-sn-glycerol 3-phosphate | cytosol | 2.3.1.51 | HMPREF9195_RS01190 | -
DASYN160: CDP-diacylglycerol synthetase (n-C16:0) | CTP + H+ + 1,2-dihexadecanoyl-sn-glycerol 3-phosphate -> CDP-1,2-dihexadecanoylglycerol + Diphosphate | cytosol | 2.7.7.41 | HMPREF9195_RS09455 | -
ACOAAGPATI14: isotetradecanoyl-1-acylglycerol-3-phosphate O-acyltransferase | 1-isotetradecanoyl-sn-glycerol 3-phosphate (12-methyl-tridecanoyl, iso-C14) + fa1coa,Iso-C14:0 CoA Isotetradecanoyl-CoA -> CoA + H+ + 1,2-diisotetradecanoyl-sn-glycerol 3-phosphate (12-methyl-tridecanoyl, iso-C14) | cytosol | 2.3.1.51 | HMPREF9195_RS01190 | -
DASYNI14: isotetradecanoyl-phosphatidate cytidylyltransferase | CTP + H+ + 1,2-diisotetradecanoyl-sn-glycerol 3-phosphate (12-methyl-tridecanoyl, iso-C14) -> CDP-1,2-diisotetradecanoylglycerol (12-methyl-tridecanoyl, iso-C14) + Diphosphate | cytosol | 2.7.7.41 | HMPREF9195_RS09455 | -
ACOAAGPATI15: isopentadecanoyl-1-acylglycerol-3-phosphate O-acyltransferase | 1-isopentadecanoyl-sn-glycerol 3-phosphate (13-methyl-tetradecanoyl, iso-C15) + fa3coa,Iso-C15:0 CoA Isopentadecanoyl-CoA -> CoA + H+ + 1,2-diisopentadecanoyl-sn-glycerol 3-phosphate (13-methyl-tetradecanoyl, iso-C15) | cytosol | 2.3.1.51 | HMPREF9195_RS01190 | -
DASYNI15: isopentadecanoyl-phosphatidate cytidylyltransferase | CTP + H+ + 1,2-diisopentadecanoyl-sn-glycerol 3-phosphate (13-methyl-tetradecanoyl, iso-C15) -> CDP-1,2-diisopentadecanoylglycerol (13-methyl-tetradecanoyl, iso-C15) + Diphosphate | cytosol | 2.7.7.41 | HMPREF9195_RS09455 | -
ACOAAGPATI16: isohexadecanoyl-1-acylglycerol-3-phosphate O-acyltransferase | 1-isohexadecanoyl-sn-glycerol 3-phosphate (14-methyl-pentadecanoyl, iso-C16) + fa6coa,Iso-C16:0 CoA Isohexadecanoyl-CoA -> CoA + H+ + 1,2-diisohexadecanoyl-sn-glycerol 3-phosphate (14-methyl-pentadecanoyl, iso-C16) | cytosol | 2.3.1.51 | HMPREF9195_RS01190 | -
DASYNI16: isohexadecanoyl-phosphatidate cytidylyltransferase | CTP + H+ + 1,2-diisohexadecanoyl-sn-glycerol 3-phosphate (14-methyl-pentadecanoyl, iso-C16) -> CDP-1,2-diisohexadecanoylglycerol (14-methyl-pentadecanoyl, iso-C16) + Diphosphate | cytosol | 2.7.7.41 | HMPREF9195_RS09455 | -
ACOAAGPATAI15: anteisopentadecanoyl-1-acylglycerol-3-phosphate O-acyltransferase | 1-anteisopentadecanoyl-sn-glycerol 3-phosphate (12-methyl-tetradecanoyl, anteiso-C15) + fa4coa,Anteiso-C15:0 CoA Anteisopentadecanoyl-CoA -> CoA + H+ + 1,2-dianteisopentadecanoyl-sn-glycerol 3-phosphate (12-methyl-tetradecanoyl, anteiso-C15) | cytosol | 2.3.1.51 | HMPREF9195_RS01190 | -
DASYNAI15: anteisopentadecanoyl-phosphatidate cytidylyltransferase | CTP + H+ + 1,2-dianteisopentadecanoyl-sn-glycerol 3-phosphate (12-methyl-tetradecanoyl, anteiso-C15) -> CDP-1,2-dianteisopentadecanoylglycerol (12-methyl-tetradecanoyl, anteiso-C15) + Diphosphate | cytosol | 2.7.7.41 | HMPREF9195_RS09455 | -
DASYN120: CDP-diacylglycerol synthetase (n-C12:0) | CTP + H+ + 1,2-didodecanoyl-sn-glycerol 3-phosphate -> CDP-1,2-didodecanoylglycerol + Diphosphate | cytosol | 2.7.7.41 | HMPREF9195_RS09455 | -
AGPAT140: 1-tetradecanoyl-sn-glycerol 3-phosphate O-acyltransferase (n-C14:0) | 1-tetradecanoyl-sn-glycerol 3-phosphate + Myristoyl-ACP (n-C14:0ACP) -> acyl carrier protein + 1,2-ditetradecanoyl-sn-glycerol 3-phosphate | cytosol | 2.3.1.51 | HMPREF9195_RS01190 | -
AGPAT141: 1-tetradec-7-enoyl-sn-glycerol 3-phosphate O-acyltransferase (n-C14:1) | 1-tetradec-7-enoyl-sn-glycerol 3-phosphate + cis-tetradec-7-enoyl-[acyl-carrier protein] (n-C14:1) -> acyl carrier protein + 1,2-ditetradec-7-enoyl-sn-glycerol 3-phosphate | cytosol | 2.3.1.51 | HMPREF9195_RS01190 | -
DASYN141: CDP-diacylglycerol synthetase (n-C14:1) | CTP + H+ + 1,2-ditetradec-7-enoyl-sn-glycerol 3-phosphate -> CDP-1,2-ditetradec-7-enoylglycerol + Diphosphate | cytosol | 2.7.7.41 | HMPREF9195_RS09455 | -
AGPAT160: 1-hexadecanoyl-sn-glycerol 3-phosphate O-acyltransferase (n-C16:0) | 1-hexadecanoyl-sn-glycerol 3-phosphate + Palmitoyl-ACP (n-C16:0ACP) -> acyl carrier protein + 1,2-dihexadecanoyl-sn-glycerol 3-phosphate | cytosol | 2.3.1.51 | HMPREF9195_RS01190 | -
AGPAT161: 1-hexadec-7-enoyl-sn-glycerol 3-phosphate O-acyltransferase (n-C16:1) | 1-hexadec-9-enoyl-sn-glycerol 3-phosphate + cis-hexadec-9-enoyl-[acyl-carrier protein] (n-C16:1) -> acyl carrier protein + 1,2-dihexadec-9-enoyl-sn-glycerol 3-phosphate | cytosol | 2.3.1.51 | HMPREF9195_RS01190 | -
DASYN161: CDP-diacylglycerol synthetase (n-C16:1) | CTP + H+ + 1,2-dihexadec-9-enoyl-sn-glycerol 3-phosphate -> CDP-1,2-dihexadec-9-enoylglycerol + Diphosphate | cytosol | 2.7.7.41 | HMPREF9195_RS09455 | -
AGPAT181: 1-octadec-7-enoyl-sn-glycerol 3-phosphate O-acyltransferase (n-C18:1) | 1-octadec-11-enoyl-sn-glycerol 3-phosphate + cis-octadec-11-enoyl-[acyl-carrier protein] (n-C18:1) -> acyl carrier protein + 1,2-dioctadec-11-enoyl-sn-glycerol 3-phosphate | cytosol | 2.3.1.51 | HMPREF9195_RS01190 | -
DASYN181: CDP-diacylglycerol synthetase (n-C18:1) | CTP + H+ + 1,2-dioctadec-11-enoyl-sn-glycerol 3-phosphate -> CDP-1,2-dioctadec-11-enoylglycerol + Diphosphate | cytosol | 2.7.7.41 | HMPREF9195_RS09455 | -
AIHDUDPMG: anteisoheptadecanoyl-UDP-glucosyltransferase (monoglucosyl) | 1,2-Dianteisoheptadecanoyl-sn-glycerol + UDPglucose <-> H+ + Monoglucosyl-1,2 dianteisoheptadecanoylglycerol + UDP | cytosol | - | HMPREF9195_RS02550 | -
AIHDUPDG: anteisoheptadecanoyl-UDP-glucosyltransferase (diglucosyl) | Monoglucosyl-1,2 dianteisoheptadecanoylglycerol + UDPglucose <-> Diglucosyl-1,2 dianteisoheptadecanoylglycerol + H+ + UDP | cytosol | - | HMPREF9195_RS02550 | -
AIPDUDPMG: anteisopentadecanoyl-UDP-glucosyltransferase (monoglucosyl) | 1,2-Dianteisopentadecanoyl-sn-glycerol + UDPglucose <-> H+ + Monoglucosyl-1,2 dianteisopentadecanoylglycerol + UDP | cytosol | - | HMPREF9195_RS02550 | -
AIPDUDPG: anteisopentadecanoyl-UDP-glucosyltransferase (diglucosyl) | Monoglucosyl-1,2 dianteisopentadecanoylglycerol + UDPglucose <-> Diglucosyl-1,2 dianteisopentadecanoylglycerol + H+ + UDP | cytosol | - | HMPREF9195_RS02550 | -
GPDDA1: Glycerophosphodiester Phosphodiesterase (Glycerophosphocholine) | sn-Glycero-3-phosphocholine + H2O -> Choline + Glycerol 3-phosphate + H+ | cytosol | 3.1.4.2, 3.1.4.46 | HMPREF9195_RS04195 | -
LPLIPAL1A120: Lysophospholipase L1 (2-acylglycerophosphotidate, n-C12:0) | 1-acyl-sn-glycerol 3-phosphate(2-) + H2O -> laurate + Glycerol 3-phosphate + H+ | cytosol | 3.1.1.5 | HMPREF9195_RS11095 or HMPREF9195_RS05685 | -
LPLIPAL1A140: Lysophospholipase L1 (2-acylglycerophosphotidate, n-C14:0) | 1-tetradecanoyl-sn-glycerol 3-phosphate + H2O -> Glycerol 3-phosphate + H+ + tetradecanoate (n-C14:0) | cytosol | 3.1.1.5 | HMPREF9195_RS11095 or HMPREF9195_RS05685 | -
LPLIPAL1A141: Lysophospholipase L1 (2-acylglycerophosphotidate, n-C14:1) | 1-tetradec-7-enoyl-sn-glycerol 3-phosphate + H2O -> Glycerol 3-phosphate + H+ + tetradecenoate (n-C14:1) | cytosol | 3.1.1.5 | HMPREF9195_RS11095 or HMPREF9195_RS05685 | -
LPLIPAL1A160: Lysophospholipase L1 (2-acylglycerophosphotidate, n-C16:0) | 1-hexadecanoyl-sn-glycerol 3-phosphate + H2O -> Glycerol 3-phosphate + H+ + Hexadecanoate (n-C16:0) | cytosol | 3.1.1.5 | HMPREF9195_RS11095 or HMPREF9195_RS05685 | -
LPLIPAL1A161: Lysophospholipase L1 (2-acylglycerophosphotidate, n-C16:1) | 1-hexadec-9-enoyl-sn-glycerol 3-phosphate + H2O -> Glycerol 3-phosphate + H+ + Hexadecenoate (n-C16:1) | cytosol | 3.1.1.5 | HMPREF9195_RS11095 or HMPREF9195_RS05685 | -
LPLIPAL1A181: Lysophospholipase L1 (2-acylglycerophosphotidate, n-C18:1) | 1-octadec-11-enoyl-sn-glycerol 3-phosphate + H2O -> Glycerol 3-phosphate + H+ + octadecenoate (n-C18:1) | cytosol | 3.1.1.5 | HMPREF9195_RS05685 or HMPREF9195_RS11095 | -
LPLIPAL1E120: Lysophospholipase L1 (2-acylglycerophosphoethanolamine, n-C12:0) | 1-Acyl-sn-glycero-3-phosphoethanolamine (n-C12:0) + H2O -> laurate + sn-Glycero-3-phosphoethanolamine + H+ | cytosol | 3.1.1.5 | HMPREF9195_RS05685 or HMPREF9195_RS11095 | -
GPDDA2: Glycerophosphodiester phosphodiesterase (Glycerophosphoethanolamine) | sn-Glycero-3-phosphoethanolamine + H2O -> Ethanolamine + Glycerol 3-phosphate + H+ | cytosol | 3.1.4.46 | HMPREF9195_RS04195 | -
LPLIPAL1E140: Lysophospholipase L1 (2-acylglycerophosphoethanolamine, n-C14:0) | 1-Acyl-sn-glycero-3-phosphoethanolamine (n-C14:0) + H2O -> sn-Glycero-3-phosphoethanolamine + H+ + tetradecanoate (n-C14:0) | cytosol | 3.1.1.5 | HMPREF9195_RS11095 or HMPREF9195_RS05685 | -
LPLIPAL1E141: Lysophospholipase L1 (2-acylglycerophosphoethanolamine, n-C14:1) | 1-Acyl-sn-glycero-3-phosphoethanolamine (n-C14:1) + H2O -> sn-Glycero-3-phosphoethanolamine + H+ + tetradecenoate (n-C14:1) | cytosol | 3.1.1.5 | HMPREF9195_RS11095 or HMPREF9195_RS05685 | -
LPLIPAL1E160: Lysophospholipase L1 (2-acylglycerophosphoethanolamine, n-C16:0) | 1-Acyl-sn-glycero-3-phosphoethanolamine (n-C16:0) + H2O -> sn-Glycero-3-phosphoethanolamine + H+ + Hexadecanoate (n-C16:0) | cytosol | 3.1.1.5 | HMPREF9195_RS05685 or HMPREF9195_RS11095 | -
LPLIPAL1E161: Lysophospholipase L1 (2-acylglycerophosphoethanolamine, n-C16:1) | 1-Acyl-sn-glycero-3-phosphoethanolamine (n-C16:1) + H2O -> sn-Glycero-3-phosphoethanolamine + H+ + Hexadecenoate (n-C16:1) | cytosol | 3.1.1.5 | HMPREF9195_RS11095 or HMPREF9195_RS05685 | -
LPLIPAL1E180: Lysophospholipase L1 (2-acylglycerophosphoethanolamine, n-C18:0) | 1-Acyl-sn-glycero-3-phosphoethanolamine (n-C18:0) + H2O -> sn-Glycero-3-phosphoethanolamine + H+ + octadecanoate (n-C18:0) | cytosol | 3.1.1.5 | HMPREF9195_RS11095 or HMPREF9195_RS05685 | -
LPLIPAL1E181: Lysophospholipase L1 (2-acylglycerophosphoethanolamine, n-C18:1) | 1-Acyl-sn-glycero-3-phosphoethanolamine (n-C18:1) + H2O -> sn-Glycero-3-phosphoethanolamine + H+ + octadecenoate (n-C18:1) | cytosol | 3.1.1.5 | HMPREF9195_RS11095 or HMPREF9195_RS05685 | -
LPLIPAL1G120: Lysophospholipase L1 (2-acylglycerophosphoglycerol, n-C12:0) | 1-Acyl-sn-glycero-3-phosphoglycerol (n-C12:0) + H2O -> laurate + Glycerophosphoglycerol + H+ | cytosol | 3.1.1.5 | HMPREF9195_RS05685 or HMPREF9195_RS11095 | -
GPDDA4: Glycerophosphodiester phosphodiesterase (Glycerophosphoglycerol) | Glycerophosphoglycerol + H2O -> Glycerol 3-phosphate + Glycerol + H+ | cytosol | 3.1.4.46 | HMPREF9195_RS04195 | -
LPLIPAL1G140: Lysophospholipase L1 (2-acylglycerophosphoglycerol, n-C14:0) | 1-Acyl-sn-glycero-3-phosphoglycerol (n-C14:0) + H2O -> Glycerophosphoglycerol + H+ + tetradecanoate (n-C14:0) | cytosol | 3.1.1.5 | HMPREF9195_RS05685 or HMPREF9195_RS11095 | -
LPLIPAL1G141: Lysophospholipase L1 (2-acylglycerophosphoglycerol, n-C14:1) | 1-Acyl-sn-glycero-3-phosphoglycerol (n-C14:1) + H2O -> Glycerophosphoglycerol + H+ + tetradecenoate (n-C14:1) | cytosol | 3.1.1.5 | HMPREF9195_RS05685 or HMPREF9195_RS11095 | -
LPLIPAL1G160: Lysophospholipase L1 (2-acylglycerophosphoglycerol, n-C16:0) | 1-Acyl-sn-glycero-3-phosphoglycerol (n-C16:0) + H2O -> Glycerophosphoglycerol + H+ + Hexadecanoate (n-C16:0) | cytosol | 3.1.1.5 | HMPREF9195_RS11095 or HMPREF9195_RS05685 | -
LPLIPAL1G161: Lysophospholipase L1 (2-acylglycerophosphoglycerol, n-C16:1) | 1-Acyl-sn-glycero-3-phosphoglycerol (n-C16:1) + H2O -> Glycerophosphoglycerol + H+ + Hexadecenoate (n-C16:1) | cytosol | 3.1.1.5 | HMPREF9195_RS11095 or HMPREF9195_RS05685 | -
LPLIPAL1G180: Lysophospholipase L1 (2-acylglycerophosphoglycerol, n-C18:0) | 1-Acyl-sn-glycero-3-phosphoglycerol (n-C18:0) + H2O -> Glycerophosphoglycerol + H+ + octadecanoate (n-C18:0) | cytosol | 3.1.1.5 | HMPREF9195_RS05685 or HMPREF9195_RS11095 | -
LPLIPAL1G181: Lysophospholipase L1 (2-acylglycerophosphoglycerol, n-C18:1) | 1-Acyl-sn-glycero-3-phosphoglycerol (n-C18:1) + H2O -> Glycerophosphoglycerol + H+ + octadecenoate (n-C18:1) | cytosol | 3.1.1.5 | HMPREF9195_RS05685 or HMPREF9195_RS11095 | -
LPLIPAL2A120: Lysophospholipase L2 (2-acylglycerophosphotidate, n-C12:0) | 2-dodecanoyl-sn-glycerol 3-phosphate + H2O -> laurate + Glycerol 3-phosphate + 2 H+ | cytosol | 3.1.1.5 | HMPREF9195_RS11095 or HMPREF9195_RS05685 | -
LPLIPAL2A140: Lysophospholipase L2 (2-acylglycerophosphotidate, n-C14:0) | 2-tetradecanoyl-sn-glycerol 3-phosphate + H2O -> Glycerol 3-phosphate + 2 H+ + tetradecanoate (n-C14:0) | cytosol | 3.1.1.5 | HMPREF9195_RS05685 or HMPREF9195_RS11095 | -
LPLIPAL2A141: Lysophospholipase L2 (2-acylglycerophosphotidate, n-C14:1) | 2-tetradec-7-enoyl-sn-glycerol 3-phosphate + H2O -> Glycerol 3-phosphate + 2 H+ + tetradecenoate (n-C14:1) | cytosol | 3.1.1.5 | HMPREF9195_RS05685 or HMPREF9195_RS11095 | -
LPLIPAL2A160: Lysophospholipase L2 (2-acylglycerophosphotidate, n-C16:0) | 2-hexadecanoyl-sn-glycerol 3-phosphate + H2O -> Glycerol 3-phosphate + 2 H+ + Hexadecanoate (n-C16:0) | cytosol | 3.1.1.5 | HMPREF9195_RS05685 or HMPREF9195_RS11095 | -
LPLIPAL2A161: Lysophospholipase L2 (2-acylglycerophosphotidate, n-C16:1) | 2-hexadec-9-enoyl-sn-glycerol 3-phosphate + H2O -> Glycerol 3-phosphate + 2 H+ + Hexadecenoate (n-C16:1) | cytosol | 3.1.1.5 | HMPREF9195_RS11095 or HMPREF9195_RS05685 | -
LPLIPAL2A180: Lysophospholipase L2 (2-acylglycerophosphotidate, n-C18:0) | 2-octadecanoyl-sn-glycerol 3-phosphate + H2O -> Glycerol 3-phosphate + 2 H+ + octadecanoate (n-C18:0) | cytosol | 3.1.1.5 | HMPREF9195_RS05685 or HMPREF9195_RS11095 | -
LPLIPAL2A181: Lysophospholipase L2 (2-acylglycerophosphotidate, n-C18:1) | 2-octadec-11-enoyl-sn-glycerol 3-phosphate + H2O -> Glycerol 3-phosphate + 2 H+ + octadecenoate (n-C18:1) | cytosol | 3.1.1.5 | HMPREF9195_RS11095 or HMPREF9195_RS05685 | -
LPLIPAL2E120: Lysophospholipase L2 (2-acylglycerophosphoethanolamine, n-C12:0) | 2-Acyl-sn-glycero-3-phosphoethanolamine (n-C12:0) + H2O -> laurate + sn-Glycero-3-phosphoethanolamine + H+ | cytosol | 3.1.1.5 | HMPREF9195_RS11095 or HMPREF9195_RS05685 | -
LPLIPAL2E140: Lysophospholipase L2 (2-acylglycerophosphoethanolamine, n-C14:0) | 2-Acyl-sn-glycero-3-phosphoethanolamine (n-C14:0) + H2O -> sn-Glycero-3-phosphoethanolamine + H+ + tetradecanoate (n-C14:0) | cytosol | 3.1.1.5 | HMPREF9195_RS05685 or HMPREF9195_RS11095 | -
LPLIPAL2E141: Lysophospholipase L2 (2-acylglycerophosphoethanolamine, n-C14:1) | 2-Acyl-sn-glycero-3-phosphoethanolamine (n-C14:1) + H2O -> sn-Glycero-3-phosphoethanolamine + H+ + tetradecenoate (n-C14:1) | cytosol | 3.1.1.5 | HMPREF9195_RS05685 or HMPREF9195_RS11095 | -
LPLIPAL2E160: Lysophospholipase L2 (2-acylglycerophosphoethanolamine, n-C16:0) | 2-Acyl-sn-glycero-3-phosphoethanolamine (n-C16:0) + H2O -> sn-Glycero-3-phosphoethanolamine + H+ + Hexadecanoate (n-C16:0) | cytosol | 3.1.1.5 | HMPREF9195_RS11095 or HMPREF9195_RS05685 | -
LPLIPAL2E161: Lysophospholipase L2 (2-acylglycerophosphoethanolamine, n-C16:1) | 2-Acyl-sn-glycero-3-phosphoethanolamine (n-C16:1) + H2O -> sn-Glycero-3-phosphoethanolamine + H+ + Hexadecenoate (n-C16:1) | cytosol | 3.1.1.5 | HMPREF9195_RS11095 or HMPREF9195_RS05685 | -
LPLIPAL2E180: Lysophospholipase L2 (2-acylglycerophosphoethanolamine, n-C18:0) | 2-Acyl-sn-glycero-3-phosphoethanolamine (n-C18:0) + H2O -> sn-Glycero-3-phosphoethanolamine + H+ + octadecanoate (n-C18:0) | cytosol | 3.1.1.5 | HMPREF9195_RS05685 or HMPREF9195_RS11095 | -
LPLIPAL2E181: Lysophospholipase L2 (2-acylglycerophosphoethanolamine, n-C18:1) | 2-Acyl-sn-glycero-3-phosphoethanolamine (n-C18:1) + H2O -> sn-Glycero-3-phosphoethanolamine + H+ + octadecenoate (n-C18:1) | cytosol | 3.1.1.5 | HMPREF9195_RS05685 or HMPREF9195_RS11095 | -
LPLIPAL2G120: Lysophospholipase L2 (2-acylglycerophosphoglycerol, n-C12:0) | 2-Acyl-sn-glycero-3-phosphoglycerol (n-C12:0) + H2O -> laurate + Glycerophosphoglycerol + H+ | cytosol | 3.1.1.5 | HMPREF9195_RS05685 or HMPREF9195_RS11095 | -
LPLIPAL2G140: Lysophospholipase L2 (2-acylglycerophosphoglycerol, n-C14:0) | 2-Acyl-sn-glycero-3-phosphoglycerol (n-C14:0) + H2O -> Glycerophosphoglycerol + H+ + tetradecanoate (n-C14:0) | cytosol | 3.1.1.5 | HMPREF9195_RS11095 or HMPREF9195_RS05685 | -
LPLIPAL2G141: Lysophospholipase L2 (2-acylglycerophosphoglycerol, n-C14:1) | 2-Acyl-sn-glycero-3-phosphoglycerol (n-C14:1) + H2O -> Glycerophosphoglycerol + H+ + tetradecenoate (n-C14:1) | cytosol | 3.1.1.5 | HMPREF9195_RS05685 or HMPREF9195_RS11095 | -
LPLIPAL2G160: Lysophospholipase L2 (2-acylglycerophosphoglycerol, n-C16:0) | 2-Acyl-sn-glycero-3-phosphoglycerol (n-C16:0) + H2O -> Glycerophosphoglycerol + H+ + Hexadecanoate (n-C16:0) | cytosol | 3.1.1.5 | HMPREF9195_RS05685 or HMPREF9195_RS11095 | -
LPLIPAL2G161: Lysophospholipase L2 (2-acylglycerophosphoglycerol, n-C16:1) | 2-Acyl-sn-glycero-3-phosphoglycerol (n-C16:1) + H2O -> Glycerophosphoglycerol + H+ + Hexadecenoate (n-C16:1) | cytosol | 3.1.1.5 | HMPREF9195_RS05685 or HMPREF9195_RS11095 | -
LPLIPAL2G180: Lysophospholipase L2 (2-acylglycerophosphoglycerol, n-C18:0) | 2-Acyl-sn-glycero-3-phosphoglycerol (n-C18:0) + H2O -> Glycerophosphoglycerol + H+ + octadecanoate (n-C18:0) | cytosol | 3.1.1.5 | HMPREF9195_RS05685 or HMPREF9195_RS11095 | -
LPLIPAL2G181: Lysophospholipase L2 (2-acylglycerophosphoglycerol, n-C18:1) | 2-Acyl-sn-glycero-3-phosphoglycerol (n-C18:1) + H2O -> Glycerophosphoglycerol + H+ + octadecenoate (n-C18:1) | cytosol | 3.1.1.5 | HMPREF9195_RS11095 or HMPREF9195_RS05685 | -